# Peroxisome - Methylomarinum roseum
KEGG pathway mech04146
Organism: Methylomarinum roseum (Prokaryotes > Bacteria > other Gammaproteobacteria > Methylomarinum)
Projected from a reference pathway through KEGG orthologs, so not all of it need apply to this organism.
Class: Cellular Processes > Transport and catabolism

Genes:
- Q9L42_001120: aminotransferase class V-fold PLP-dependent enzyme [K00830; EC 2.6.1.44, 2.6.1.45, 2.6.1.51]
- icd (Q9L42_012865): (GenBank) NADP-dependent isocitrate dehydrogenase [K00031; EC 1.1.1.42]
- sodB (Q9L42_001460): (GenBank) superoxide dismutase [Fe] [K04564; EC 1.15.1.1]
